MapMan bin: Protein biosynthesis > ribosome biogenesis > large ribosomal subunit (LSU) > LSU proteome > component RPL37
Species: Quercus lobata
Database: MapMan bin assignment (PLAZA 5.0)
Identifier: 17.1.2.1.39
Parent bin: Protein biosynthesis > ribosome biogenesis > large ribosomal subunit (LSU) > LSU proteome

Genes assigned to this bin (3):
- LOC115988340 (60S ribosomal protein L37-3)
- LOC115970746 (60S ribosomal protein L37-1)
- LOC115963530 (60S ribosomal protein L37-3-like)
